Organism: Corynebacterium pilosum. Proteins placed by automatic annotation (unreviewed entries).

Sub-pathway: CDP-diacylglycerol from sn-glycerol 3-phosphate
Step 3 of 3: phosphatidate cytidylyltransferase (EC 2.7.7.41). Genes: cdsA (NCTC11862_00080, A0A376CJ12)
  a 1,2-diacyl-sn-glycero-3-phosphate + CTP + H(+) = a CDP-1,2-diacyl-sn-glycerol + diphosphate [RHEA:16229]

Pathway: CDP-diacylglycerol biosynthesis (phospholipid metabolism) in Corynebacterium pilosum.
